# Multi-process regulation > calcium-dependent signalling > SnRK2-interacting calcium sensor activities > SRC1-clade calcium sensor

Organism: Cucumis sativus L.
Source: MapMan bin assignment (PLAZA 5.0)

Genes assigned to this bin (4):
CsaV3_3G032560, CsaV3_6G037530, CsaV3_7G002970, CsaV3_7G002990

Identifier: 27.7.3.3
Parent bin: Multi-process regulation > calcium-dependent signalling > SnRK2-interacting calcium sensor activities
